One subsystem of EMBL GEMs Salsuginibacillus kocurii DSM 18087, a genome-scale metabolic model of Salsuginibacillus kocurii DSM 18087: 3 reactions and 2 genes.
The model file names no subsystems; reactions are grouped by the subsystem or pathway that their identifiers have in BiGG, VMH, KEGG or MetaCyc, so a group may be only a fragment of its pathway.

1. L-2,3,4,5-tetrahydrodipicolinate N2-acetyltransferase, EC 2.3.1.89
   Acetyl-CoA + H2O + 2,3,4,5-Tetrahydrodipicolinate → CoA + N-Acetyl-L-2-amino-6-oxopimelate  (cytosol)
   Genes: WP_018923064.1

2. E N-acetyl-L,L-diaminopimelate aminotransferase, EC 2.6.1.-
   L-Glutamate + N-Acetyl-L-2-amino-6-oxopimelate ⇌ 2-Oxoglutarate + N6-Acetyl-LL-2,6-diaminoheptanedioate  (cytosol)
   Genes: WP_040606424.1

3. N-acetyl-L,L-diaminopimelate deacetylase, EC 3.5.1.47
   H2O + N6-Acetyl-LL-2,6-diaminoheptanedioate ⇌ LL-2,6-Diaminoheptanedioate + Acetate  (cytosol)

Genes: WP_040606424.1, WP_018923064.1

Subsystem: Lysine biosynthesis